Pathway: Inositol phosphate metabolism - Phaeodactylum tricornutum
KEGG pathway pti00562
Organism: Phaeodactylum tricornutum (Eukaryotes > Protists > Stramenopiles > Diatoms)
Genes are placed on KEGG's reference pathway by orthology. The organism may not use every step.
Class: Metabolism > Carbohydrate metabolism

Inositol phosphate metabolism, PI=> PIP2 => Ins(1,4,5)P3 => Ins(1,3,4,5)P4 (module M00130, partly present):
(1) 1-Phosphatidyl-D-myo-inositol => 1-Phosphatidyl-1D-myo-inositol 4-phosphate. ATP + 1-Phosphatidyl-D-myo-inositol <=> ADP + 1-Phosphatidyl-1D-myo-inositol 4-phosphate (R03361, EC 2.7.1.67). Catalysed by phosphatidylinositol 4-kinase A: PHATRDRAFT_17109, PHATRDRAFT_21501; phosphatidylinositol 4-kinase B: PHATRDRAFT_16364, PHATRDRAFT_7164.
(2) 1-Phosphatidyl-1D-myo-inositol 4-phosphate => 1-Phosphatidyl-D-myo-inositol 4,5-bisphosphate. ATP + 1-Phosphatidyl-1D-myo-inositol 4-phosphate <=> ADP + 1-Phosphatidyl-D-myo-inositol 4,5-bisphosphate (R03469, EC 2.7.1.68). Catalysed by 1-phosphatidylinositol-4-phosphate 5-kinase: PHATRDRAFT_49524.
(3) 1-Phosphatidyl-D-myo-inositol 4,5-bisphosphate => D-myo-Inositol 1,4,5-trisphosphate. 1-Phosphatidyl-D-myo-inositol 4,5-bisphosphate + H2O <=> D-myo-Inositol 1,4,5-trisphosphate + 1,2-Diacyl-sn-glycerol (R03435, EC 3.1.4.11). Catalysed by phosphatidylinositol phospholipase C, delta: PLC-delta (PHATRDRAFT_42683), PHATRDRAFT_bd1000, PHATRDRAFT_bd1611.
(4) D-myo-Inositol 1,4,5-trisphosphate => 1D-myo-Inositol 1,3,4,5-tetrakisphosphate. Reaction R03433. No gene is listed for this step.

Inositol phosphate metabolism, Ins(1,3,4)P3 => phytate (module M00132, partly present):
(1) 1D-myo-Inositol 1,3,4-trisphosphate => 1D-myo-Inositol 1,3,4,6-tetrakisphosphate. ATP + 1D-myo-Inositol 1,3,4-trisphosphate <=> ADP + 1D-myo-Inositol 1,3,4,6-tetrakisphosphate (R03429, EC 2.7.1.159). Catalysed by inositol-1,3,4-trisphosphate 5/6-kinase / inositol-tetrakisphosphate 1-kinase: PHATRDRAFT_39499.
(2) 1D-myo-Inositol 1,3,4,6-tetrakisphosphate => 1D-myo-Inositol 1,3,4,5,6-pentakisphosphate. ATP + 1D-myo-Inositol 1,3,4,6-tetrakisphosphate <=> ADP + 1D-myo-Inositol 1,3,4,5,6-pentakisphosphate (R03478, EC 2.7.1.140). Catalysed by inositol-polyphosphate multikinase: PHATRDRAFT_44782.
(3) 1D-myo-Inositol 1,3,4,5,6-pentakisphosphate => Phytic acid. Reaction R05202. No gene is listed for this step.

Further reactions:
1D-myo-Inositol 3-phosphate => myo-Inositol. 1D-myo-Inositol 3-phosphate + H2O <=> myo-Inositol + Orthophosphate (R01187, EC 3.1.3.25). Catalysed by myo-inositol-1(or 4)-monophosphatase: PHATRDRAFT_18323.
1-Phosphatidyl-D-myo-inositol => Inositol 1-phosphate. 1-Phosphatidyl-D-myo-inositol + H2O <=> Inositol 1-phosphate + 1,2-Diacyl-sn-glycerol (R03332, EC 3.1.4.11). Catalysed by phosphatidylinositol phospholipase C, delta: PLC-delta, PHATRDRAFT_bd1000, PHATRDRAFT_bd1611.
Inositol 1-phosphate => myo-Inositol. Inositol 1-phosphate + H2O <=> myo-Inositol + Orthophosphate (R01185, EC 3.1.3.25). Catalysed by myo-inositol-1(or 4)-monophosphatase: PHATRDRAFT_18323.
myo-Inositol <=> 2,4,6/3,5-Pentahydroxycyclohexanone. myo-Inositol + NAD+ <=> 2,4,6/3,5-Pentahydroxycyclohexanone + NADH + H+ (R01183, EC 1.1.1.18). Catalysed by myo-inositol 2-dehydrogenase / D-chiro-inositol 1-dehydrogenase: PHATRDRAFT_51869.
3-Oxopropanoate => Acetyl-CoA. 3-Oxopropanoate + CoA + NAD+ <=> Acetyl-CoA + CO2 + NADH + H+ (R00705, EC 1.2.1.18, 1.2.1.27). Catalysed by malonate-semialdehyde dehydrogenase (acetylating) / methylmalonate-semialdehyde dehydrogenase: PHATRDRAFT_23467.
3-Oxopropanoate => Acetyl-CoA. 3-Oxopropanoate + CoA + NADP+ <=> Acetyl-CoA + CO2 + NADPH + H+ (R00706, EC 1.2.1.18). Catalysed by malonate-semialdehyde dehydrogenase (acetylating) / methylmalonate-semialdehyde dehydrogenase: PHATRDRAFT_23467.
Glycerone phosphate => D-Glyceraldehyde 3-phosphate. D-Glyceraldehyde 3-phosphate <=> Glycerone phosphate (R01015, EC 5.3.1.1). Catalysed by triosephosphate isomerase (TIM): TIM_1 (PHATRDRAFT_54738).
myo-Inositol => D-Glucuronate. myo-Inositol + Oxygen <=> D-Glucuronate + H2O (R01184, EC 1.13.99.1). Catalysed by inositol oxygenase: PHATRDRAFT_45657.
1-Phosphatidyl-D-myo-inositol => 1-Phosphatidyl-1D-myo-inositol 3-phosphate. ATP + 1-Phosphatidyl-D-myo-inositol <=> ADP + 1-Phosphatidyl-1D-myo-inositol 3-phosphate (R03362, EC 2.7.1.137). Catalysed by phosphatidylinositol 3-kinase: PHATRDRAFT_30282.
1-Phosphatidyl-D-myo-inositol 4,5-bisphosphate => 1-Phosphatidyl-1D-myo-inositol 4-phosphate. 1-Phosphatidyl-D-myo-inositol 4,5-bisphosphate + H2O <=> 1-Phosphatidyl-1D-myo-inositol 4-phosphate + Orthophosphate (R04404, EC 3.1.3.36). Catalysed by inositol polyphosphate 5-phosphatase INPP5B/F: PHATRDRAFT_573.
Phosphatidylinositol-3,4,5-trisphosphate => 1-Phosphatidyl-1D-myo-inositol 3,4-bisphosphate. Phosphatidylinositol-3,4,5-trisphosphate + H2O <=> 1-Phosphatidyl-1D-myo-inositol 3,4-bisphosphate + Orthophosphate (R09827, EC 3.1.3.36). Catalysed by inositol polyphosphate 5-phosphatase INPP5B/F: PHATRDRAFT_573.
1-Phosphatidyl-1D-myo-inositol 3,5-bisphosphate => 1-Phosphatidyl-1D-myo-inositol 3-phosphate. 1-Phosphatidyl-1D-myo-inositol 3,5-bisphosphate + H2O <=> 1-Phosphatidyl-1D-myo-inositol 3-phosphate + Orthophosphate (R12124, EC 3.1.3.-). Catalysed by phosphatidylinositol 3,5-bisphosphate 5-phosphatase: PHATRDRAFT_9639.
myo-Inositol 4-phosphate => myo-Inositol. myo-Inositol 4-phosphate + H2O <=> myo-Inositol + Orthophosphate (R01186, EC 3.1.3.25). Catalysed by myo-inositol-1(or 4)-monophosphatase: PHATRDRAFT_18323.
D-myo-Inositol 1,4,5-trisphosphate => 1D-myo-Inositol 1,4,5,6-tetrakisphosphate. ATP + D-myo-Inositol 1,4,5-trisphosphate <=> ADP + 1D-myo-Inositol 1,4,5,6-tetrakisphosphate (R05800, EC 2.7.1.151). Catalysed by inositol-polyphosphate multikinase: PHATRDRAFT_44782.
1D-myo-Inositol 1,4,5,6-tetrakisphosphate => 1D-myo-Inositol 1,3,4,5,6-pentakisphosphate. ATP + 1D-myo-Inositol 1,4,5,6-tetrakisphosphate <=> ADP + 1D-myo-Inositol 1,3,4,5,6-pentakisphosphate (R05801, EC 2.7.1.151). Catalysed by inositol-polyphosphate multikinase: PHATRDRAFT_44782.
1D-myo-Inositol 1,3,4-trisphosphate => 1D-myo-Inositol 1,3,4,5-tetrakisphosphate. ATP + 1D-myo-Inositol 1,3,4-trisphosphate <=> ADP + 1D-myo-Inositol 1,3,4,5-tetrakisphosphate (R03428, EC 2.7.1.159). Catalysed by inositol-1,3,4-trisphosphate 5/6-kinase / inositol-tetrakisphosphate 1-kinase: PHATRDRAFT_39499.
Phytic acid => 1-Diphosinositol pentakisphosphate. ATP + Phytic acid <=> ADP + 1-Diphosinositol pentakisphosphate (R05799, EC 2.7.4.24). Catalysed by inositol-hexakisphosphate/diphosphoinositol-pentakisphosphate 1-kinase: PHATR_46684.
5-PP-InsP5 => 1D-myo-Inositol 1,5-bis(diphosphate) 2,3,4,6-tetrakisphosphate. ATP + 5-PP-InsP5 <=> ADP + 1D-myo-Inositol 1,5-bis(diphosphate) 2,3,4,6-tetrakisphosphate (R08964, EC 2.7.4.24). Catalysed by inositol-hexakisphosphate/diphosphoinositol-pentakisphosphate 1-kinase: PHATR_46684.
1D-myo-Inositol 3,4,5,6-tetrakisphosphate <=> 1D-myo-Inositol 1,3,4,5,6-pentakisphosphate. ATP + 1D-myo-Inositol 3,4,5,6-tetrakisphosphate <=> ADP + 1D-myo-Inositol 1,3,4,5,6-pentakisphosphate (R03479, EC 2.7.1.134). Catalysed by inositol-1,3,4-trisphosphate 5/6-kinase / inositol-tetrakisphosphate 1-kinase: PHATRDRAFT_39499.
D-Glucose 6-phosphate <=> 1D-myo-Inositol 3-phosphate (R07324, EC 5.5.1.4). Catalysed by myo-inositol-1-phosphate synthase: PHATRDRAFT_45120.
1D-chiro-Inositol <=> 1-Keto-D-chiro-inositol. 1D-chiro-Inositol + NAD+ <=> 1-Keto-D-chiro-inositol + NADH + H+ (R09951, EC 1.1.1.369). Catalysed by myo-inositol 2-dehydrogenase / D-chiro-inositol 1-dehydrogenase: PHATRDRAFT_51869.
